Organism: Paraburkholderia bryophila. Proteins placed by automatic annotation (unreviewed entries).

Sub-pathway: glycine from L-serine
Step 1 of 1: glycine hydroxymethyltransferase (EC 2.1.2.1). Genes: glyA (GGD40_001929, A0A7Y9WK79), glyA (GGD40_004635, A0A7Y9WQ39), glyA (GGD40_007274, A0A7Y9WWE8)
  (6R)-5,10-methylene-5,6,7,8-tetrahydrofolate + glycine + H2O = (6S)-5,6,7,8-tetrahydrofolate + L-serine [RHEA:15481]

Pathway: glycine biosynthesis (amino-acid biosynthesis) in Paraburkholderia bryophila.
